KBase model GCF_000152265.2: Amino sugar and nucleotide sugar metabolism
Organism: Ferroplasma acidarmanus Fer1
5 reactions and 2 genes.
The model file names no subsystems; reactions are grouped by the subsystem or pathway that their identifiers have in BiGG, VMH, KEGG or MetaCyc, so a group may be only a fragment of its pathway.

reaction | equation | compartment | EC | gene rule | PMID
rxn00295_c0: UDP-N-acetyl-D-glucosamine 4-epimerase | UDP-N-acetylglucosamine <=> UDP-N-acetyl-D-galactosamine | cytosol | 5.1.3.2, 5.1.3.7 | FACI_RS04350 and FACI_RS01565 | -
rxn01485_c0: D-Glucosamine 1-phosphate 1,6-phosphomutase | D-Glucosamine phosphate => D-Glucosamine1-phosphate | cytosol | 5.4.2.10 | - | -
rxn03638_c0: Acetyl-CoA:D-glucosamine-1-phosphate N-acetyltransferase | Acetyl-CoA + D-Glucosamine1-phosphate => CoA + H+ + N-Acetyl-D-glucosamine1-phosphate | cytosol | 2.3.1.157 | - | -
rxn00461_c0: Phosphoenolpyruvate:UDP-N-acetyl-D-glucosamine 1-carboxyvinyl-transferase | UDP-N-acetylglucosamine + Phosphoenolpyruvate => Phosphate + UDP-N-acetylglucosamine enolpyruvate | cytosol | 2.5.1.7 | - | -
rxn02285_c0: UDP-N-acetylmuramate:NADP+ oxidoreductase | NADPH + H+ + UDP-N-acetylglucosamine enolpyruvate => NADP + UDP-MurNAc | cytosol | 1.1.1.158, 1.3.1.98 | - | -